Pathway: Monobactam biosynthesis - Paenibacillus tianjinensis
KEGG pathway ptj00261
Organism: Paenibacillus tianjinensis (Prokaryotes > Bacteria > Bacilli > Paenibacillus)
Projected from a reference pathway through KEGG orthologs, so not all of it need apply to this organism.
Class: Metabolism > Biosynthesis of other secondary metabolites

[Reactions]
  L-Aspartate => 4-Phospho-L-aspartate. ATP + L-Aspartate <=> ADP + 4-Phospho-L-aspartate (R00480, EC 2.7.2.4). Catalysed by aspartate kinase: dapG (JRJ22_16420), JRJ22_20455.
  Sulfate => Adenylyl sulfate. ATP + Sulfate <=> Diphosphate + Adenylyl sulfate (R00529, EC 2.7.7.4). Catalysed by sulfate adenylyltransferase: sat (JRJ22_26025).
  Pyruvate + L-Aspartate 4-semialdehyde => (2S,4S)-4-Hydroxy-2,3,4,5-tetrahydrodipicolinate. L-Aspartate 4-semialdehyde + Pyruvate <=> (2S,4S)-4-Hydroxy-2,3,4,5-tetrahydrodipicolinate + H2O (R10147, EC 4.3.3.7). Catalysed by 4-hydroxy-tetrahydrodipicolinate synthase: dapA (JRJ22_16295), dapA (JRJ22_16415).
  (2S,4S)-4-Hydroxy-2,3,4,5-tetrahydrodipicolinate => 2,3,4,5-Tetrahydrodipicolinate. 2,3,4,5-Tetrahydrodipicolinate + NAD+ + H2O <=> (2S,4S)-4-Hydroxy-2,3,4,5-tetrahydrodipicolinate + NADH + H+ (R04198, EC 1.17.1.8). Catalysed by 4-hydroxy-tetrahydrodipicolinate reductase: JRJ22_17990.
  (2S,4S)-4-Hydroxy-2,3,4,5-tetrahydrodipicolinate => 2,3,4,5-Tetrahydrodipicolinate. 2,3,4,5-Tetrahydrodipicolinate + NADP+ + H2O <=> (2S,4S)-4-Hydroxy-2,3,4,5-tetrahydrodipicolinate + NADPH + H+ (R04199, EC 1.17.1.8). Catalysed by 4-hydroxy-tetrahydrodipicolinate reductase: JRJ22_17990.

[Other genes on the map]
  asd (JRJ22_11445): aspartate-semialdehyde dehydrogenase [K00133; EC 1.2.1.11]
